Organism: Physcomitrium patens
Source: MapMan bin assignment (PLAZA 5.0)

Genes assigned to this bin (3):
- LOC112293463 (uncharacterized LOC112293463)
- Pp3c5_19450
- Pp3c5_19453

MapMan bin: Photosynthesis > photophosphorylation > photosystem II > assembly > assembly factor (HCF106)
Identifier: 1.1.1.3.4
Parent bin: Photosynthesis > photophosphorylation > photosystem II > assembly
